Organism: Oryza punctata
Source: OpunctataCyc enzyme list, placed on PMN pathways by enzyme name (computationally predicted pathway/genome database)

Reactions in order:
1. UDP-α-D-galactose <=> UDP-α-D-glucose (EC 5.1.3.2)
   enzyme: UDP-glucose 4-epimerase, encoded by OPUNC08G11690, OPUNC09G04820, OPUNC09G15470, OPUNC12G08930, OPUNC03G37080, OPUNC05G25720
   follows step 4
2. β-D-galactopyranose => α-D-galactopyranose (EC 5.1.3.3)
   enzyme: aldose 1-epimerase, encoded by OPUNC09G00230, OPUNC10G02250, OPUNC02G19440, OPUNC03G18400, OPUNC04G12660, OPUNC04G12670
3. α-D-galactopyranose + ATP => H+ + α-D-galactose 1-phosphate + ADP (EC 2.7.1.6)
   enzyme: galactokinase, encoded by OPUNC03G37080
4. UDP-α-D-glucose + α-D-galactose 1-phosphate => UDP-α-D-galactose + α-D-glucopyranose 1-phosphate (EC 2.7.7.12)
   no enzyme is linked to this step in the database
   follows step 1
5. α-D-glucopyranose 1-phosphate <=> D-glucopyranose 6-phosphate (EC 5.4.2.2)
   enzyme: phosphoglucomutase, encoded by OPUNC10G04080, OPUNC03G28940, OPUNC07G11440

Genes (15): OPUNC08G11690, OPUNC09G04820, OPUNC09G15470, OPUNC12G08930, OPUNC03G37080, OPUNC05G25720, OPUNC09G00230, OPUNC10G02250, OPUNC02G19440, OPUNC03G18400, OPUNC04G12660, OPUNC04G12670, OPUNC10G04080, OPUNC03G28940, OPUNC07G11440

Pathway name: D-galactose degradation I (Leloir pathway)

Identifier: PWY-6317
Synonyms: Leloir pathway
Pathway class: Galactose Degradation
Linked pathways: β-D-galactopyranose -> lactose degradation III; α-D-glucopyranose 1-phosphate -> glucose and glucose-1-phosphate degradation; D-glucopyranose 6-phosphate -> glycolysis I (from glucose 6-phosphate)
Evidence in the reference record: experimental

Summary (from the reference record of this pathway):
Summary from MetaCyc: The enzymes of the Leloir pathway (here named galactose degradation I (Leloir pathway)) catalyze the conversion of D-galactose to the more metabolically versatile D-glucopyranose 6-phosphate. This pathway is required since galactose itself cannot be used for glycolysis directly. In most organisms five enzymes are required to catalyze this conversion: a galactose-1-epimerase, a galactokinase, a galactose-1-phosphate uridylyltransferase, a UDP-glucose 4-epimerase, and a β-phosphoglucomutase. Galactose-1-epimerase participates by producing the galactokinase substrate α-D-galactose from its β-anomer [PMID 8647345]. The only product of this pathway is β-D-glucose 6-phosphate. The other product, UDP-α-D-glucose, is consumed by galactose-1-phosphate uridylyltransferase, forming a cycle. The cycle requires an initial amount of UDP-α-D-glucose, which is produced by EC 2.7.7.9, UTP—glucose-1-phosphate uridylyltransferase. The only difference between this pathway and the one described in D-galactose degradation V (Leloir pathway) is at the end of the pathway. Here α-D-glucose 1-phosphate first mutarotates spontaneously to form β-D-glucose 1-phosphate, which is converted to β-D-glucose 6-phosphate by EC 5.4.2.6, β-phosphoglucomutase. In D-galactose degradation V (Leloir pathway) α-D-glucose 1-phosphate is converted directly to D-glucopyranose 6-phosphate by the action of EC 5.4.2.2, phosphoglucomutase (α-D-glucose-1,6-bisphosphate-dependent) or EC 5.4.2.5, phosphoglucomutase (glucose-cofactor).
